# Tyrosine metabolism - Kosakonia sp. MUSA4
KEGG pathway kou00350
Organism: Kosakonia sp. MUSA4 (Prokaryotes > Bacteria > Enterobacteria > Kosakonia)
Genes are placed on KEGG's reference pathway by orthology. The organism may not use every step.
Class: Metabolism > Amino acid metabolism

Reactions
- L-Tyrosine <=> 3-(4-Hydroxyphenyl)pyruvate. L-Tyrosine + 2-Oxoglutarate <=> 3-(4-Hydroxyphenyl)pyruvate + L-Glutamate (R00734, EC 2.6.1.1, 2.6.1.57, 2.6.1.9). Catalysed by aspartate aminotransferase: C0557_08320; histidinol-phosphate aminotransferase: C0557_16325; aromatic-amino-acid transaminase: C0557_00240, C0557_23080.
- 2,4-Dihydroxyhept-2-enedioate => Succinate semialdehyde. Succinate semialdehyde + Pyruvate <=> 2,4-Dihydroxyhept-2-enedioate (R01647, EC 4.1.2.52). Catalysed by 4-hydroxy-2-oxoheptanedioate aldolase: C0557_02000.
- Succinate semialdehyde => Succinate. Succinate semialdehyde + NAD+ + H2O <=> Succinate + NADH + H+ (R00713, EC 1.2.1.16). Catalysed by succinate-semialdehyde dehydrogenase / glutarate-semialdehyde dehydrogenase: C0557_02425, C0557_09435, gabD (C0557_23695).
- Succinate semialdehyde => Succinate. Succinate semialdehyde + NADP+ + H2O <=> Succinate + NADPH + H+ (R00714, EC 1.2.1.16, 1.2.1.79). Catalysed by succinate-semialdehyde dehydrogenase / glutarate-semialdehyde dehydrogenase: C0557_02425, C0557_09435, gabD.
- (R)-3-(4-Hydroxyphenyl)lactate <=> 3-(4-Hydroxyphenyl)pyruvate. (R)-3-(4-Hydroxyphenyl)lactate + NAD+ <=> 3-(4-Hydroxyphenyl)pyruvate + NADH + H+ (R03337, EC 1.1.1.237). Catalysed by hydroxycarboxylate dehydrogenase B: C0557_18060.
- (R)-3-(4-Hydroxyphenyl)lactate <=> 3-(4-Hydroxyphenyl)pyruvate. (R)-3-(4-Hydroxyphenyl)lactate + NADP+ <=> 3-(4-Hydroxyphenyl)pyruvate + NADPH + H+ (R03339, EC 1.1.1.237). Catalysed by hydroxycarboxylate dehydrogenase B: C0557_18060.
- 3,4-Dihydroxyphenylethyleneglycol <=> 3,4-Dihydroxymandelaldehyde. 3,4-Dihydroxyphenylethyleneglycol + NAD+ <=> 3,4-Dihydroxymandelaldehyde + NADH + H+ (R04880, EC 1.1.1.1). Catalysed by S-(hydroxymethyl)glutathione dehydrogenase / alcohol dehydrogenase: C0557_12675; acetaldehyde dehydrogenase / alcohol dehydrogenase: C0557_13290; alcohol dehydrogenase, propanol-preferring: C0557_14155; alcohol dehydrogenase: fucO (C0557_26565).
